1,6-anhydro-N-acetylmuramate degradation in Salinicola socius

Class: Amino-sugar metabolism. Proteins placed by automatic annotation (unreviewed entries).

Member: anhydro-N-acetylmuramic acid kinase (EC 2.7.1.170). Genes: anmK (BTW07_15615, A0A1Q8SPF1)
  1,6-anhydro-N-acetyl-beta-muramate + ATP + H2O = N-acetyl-D-muramate 6-phosphate + ADP + H(+) [RHEA:24952]
